Pathway: Viral life cycle - HIV-1 - Cupriavidus cauae
KEGG pathway ccax03250
Organism: Cupriavidus cauae (Prokaryotes > Bacteria > Betaproteobacteria > Cupriavidus)
The steps and any description are KEGG's general ones. This genome's genes are matched to them by orthology.
Class: Genetic Information Processing > Information processing in viruses

Genes
  KZ686_09340: peptidyl-prolyl cis-trans isomerase [K03767; EC 5.2.1.8]

Related pathways
  Endocytosis
